Ribosome biogenesis in eukaryotes - Pyxidicoccus parkwayensis
KEGG pathway ppak03008
Organism: Pyxidicoccus parkwayensis (Prokaryotes > Bacteria > Myxococcota > Pyxidicoccus)
The steps and any description are KEGG's general ones. This genome's genes are matched to them by orthology.
Only part of this genome's gene assignments is listed here.
Class: Genetic Information Processing > Translation

[Genes]
* rnc (JY651_15270): ribonuclease III [K03685; EC 3.1.26.3]
* orn (JY651_43360): oligoribonuclease [K13288; EC 3.1.-.-]
